Organism: Tannerella forsythia
Category: Metabolic
Propagated by homology from PW001887

Proteins
Putative sugar kinase; tRNA pseudouridine synthase C

Genes in the diagram
secA, truC, EII41_11075

Compounds and other labels in the diagram
Adenosine diphosphate; Adenosine triphosphate; D-ribofuranose 5-phosphate 	; Hydrogen Ion; Phosphate; Protein; Pseudouridine; Pseudouridine 5'-phosphate; Uracil; Uridine 5'-monophosphate; Water

Summary
Pseudouridine is phosphorylated by interacting with atp and a psuK resulting in the release of an ADP, a hydrogen ion and a pseudouridine 5'-phosphate. The latter compound then reacts with water through a pseudouridine 5'-phosphate glycosidase resulting in the release of a uracil and D-ribofuranose 5-phosphate

Pathway: Purine Degradation (PW473243)